Organism: Zea mays P39
Source: MaizeGDB_E2P2_P39 E2P2 pathway table (computationally predicted pathway/genome database)

Reaction steps:
1. GTP + H2O => H+ + formate + 7,8-dihydroneopterin 3'-triphosphate (EC 3.5.4.16)
   enzyme: GTP cyclohydrolase I, encoded by Zm00040ab071540, Zm00040ab461040
2. 7,8-dihydroneopterin 3'-triphosphate + H2O => H+ + 7,8-dihydroneopterin 3'-phosphate + diphosphate (EC 3.6.1.67)
   no enzyme is linked to this step in the database
3. 7,8-dihydroneopterin 3'-phosphate + H2O => D-erythro-7,8-dihydroneopterin + phosphate (EC 3.6.1)
   no enzyme is linked to this step in the database
4. D-erythro-7,8-dihydroneopterin => glycolaldehyde + 6-(hydroxymethyl)-7,8-dihydropterin (EC 4.1.2.25)
   enzyme: dihydroneopterin aldolase, encoded by Zm00040ab041760, Zm00040ab041870, Zm00040ab439370
5. 6-(hydroxymethyl)-7,8-dihydropterin + ATP => H+ + (7,8-dihydropterin-6-yl)methyl diphosphate + AMP (EC 2.7.6.3)
   enzyme: 2-amino-4-hydroxy-6-hydroxymethyldihydropteridine diphosphokinase, encoded by Zm00040ab340710
6. chorismate + L-glutamine => 4-amino-4-deoxychorismate + L-glutamate (EC 2.6.1.85)
   enzyme: aminodeoxychorismate synthase, encoded by Zm00040ab290530
7. 4-amino-4-deoxychorismate => H+ + 4-aminobenzoate + pyruvate (EC 4.1.3.38)
   enzyme: aminodeoxychorismate lyase, encoded by Zm00040ab126330, Zm00040ab208250, Zm00040ab253560
8. (7,8-dihydropterin-6-yl)methyl diphosphate + 4-aminobenzoate => 7,8-dihydropteroate + diphosphate (EC 2.5.1.15)
   enzyme: dihydropteroate synthase, encoded by Zm00040ab340710
   follows step 5
9. L-glutamate + 7,8-dihydropteroate + ATP => H+ + 7,8-dihydrofolate monoglutamate + phosphate + ADP (EC 6.3.2.12)
   enzyme: dihydrofolate synthase, encoded by Zm00040ab146970, Zm00040ab436160, Zm00040ab436200
10. a 7,8-dihydrofolate + NADPH + H+ => a tetrahydrofolate + NADP+ (EC 1.5.1.3)
   enzyme: dihydrofolate reductase, encoded by Zm00040ab028830, Zm00040ab087020, Zm00040ab119050, Zm00040ab120020, Zm00040ab180700, Zm00040ab191730, Zm00040ab352610
11. a tetrahydrofolate + L-glutamate + ATP => a tetrahydrofolate + ADP + phosphate (EC 6.3.2.17)
   enzyme: tetrahydrofolate synthase, encoded by Zm00040ab046860, Zm00040ab086200, Zm00040ab379900, Zm00040ab429500
12. 5,6,7,8-tetrahydrofolate + L-glutamate + ATP => 2 H+ + THF-L-glutamate + ADP + phosphate (EC 6.3.2.17)
   enzyme: tetrahydrofolate synthase, encoded by Zm00040ab046860, Zm00040ab086200, Zm00040ab379900, Zm00040ab429500
   follows step 10
13. UDP-α-D-glucose + 4-aminobenzoate => p-aminobenzoate-β-D-glucopyranosyl ester + UDP
   no enzyme is linked to this step in the database
   follows step 7
14. a 5,10-methenyltetrahydrofolate + H2O <=> an N10-formyltetrahydrofolate + H+ (EC 3.5.4.9)
   enzyme: methenyltetrahydrofolate cyclohydrolase, encoded by Zm00040ab105210, Zm00040ab222570, Zm00040ab377610
15. an N10-formyltetrahydrofolate + ADP + phosphate <=> a tetrahydrofolate + ATP + formate (EC 6.3.4.3)
   enzyme: formate--tetrahydrofolate ligase, encoded by Zm00040ab335190

Genes (28): Zm00040ab071540, Zm00040ab461040, Zm00040ab041760, Zm00040ab041870, Zm00040ab439370, Zm00040ab340710, Zm00040ab290530, Zm00040ab126330, Zm00040ab208250, Zm00040ab253560, Zm00040ab146970, Zm00040ab436160, Zm00040ab436200, Zm00040ab028830, Zm00040ab087020, Zm00040ab119050, Zm00040ab120020, Zm00040ab180700, Zm00040ab191730, Zm00040ab352610, Zm00040ab046860, Zm00040ab086200, Zm00040ab379900, Zm00040ab429500, Zm00040ab105210, Zm00040ab222570, Zm00040ab377610, Zm00040ab335190

The pathway described above is: tetrahydrofolate biosynthesis II

Identifier: PWY-3742
Pathway class: Folate Biosynthesis
Evidence in the reference record: computational

Summary (from the reference record of this pathway):
General information: Tetrahydrofolate (vitamin B9) and its derivatives, commonly termed folates, are vital cofactors for enzymes mediating one-carbon-transfer reactions [PMID 9190084] [PMID 10785666]. Folates are involved in a wide range of key metabolic functions including the biosynthesis of methionine, purines, thymidylate and panthotenate. In plants folates are also involved in photorespiration, amino acid metabolism and chloroplastic protein biosynthesis [PMID 11960743] [PMID 12644692]. The fluxes through C1 pathways mediated by folates are especially high for methylated compounds such as the secondary metabolites lignin, alkaloids and betaines and for primary metabolites such as choline, pectine and chlorophyll [PMID 11337394]. Although the biosynthetic steps in microbial folate biosynthesis essentially mirror the plant variant several differences are noteworthy. In contrast to the bacteria pathway (superpathway of tetrahydrofolate biosynthesis and salvage) which predominantly takes place in the cytosol, the plant variant of tetrahydrofolate biosynthesis is split between three subcellular compartments [PMID 11960743]. Several plant enzymes involved in the tetrahydrofolate biosynthesis differ from their microbial counterparts with regard to functionality, regulation and composition [PMID 9190084] [PMID 14745019] [PMID 15500462]. Plants prefer the polyglutamylated forms of folates (compare folate polyglutamylation, folate polyglutamylation II) since the turnover rate of those compounds is markedly increased [PMID 9190084] and meets the high demands for folates as observed in plants [PMID 11960743]. In addition the conjugated forms of folate facilitate the retention of the vitamin within the cell and its subcellular compartments [PMID 1916088]. Bacteria, fungi, and plants synthesize folates de novo, but humans are unable to synthesize folate and need a dietary supply. Lack of folate is the most serious vitamin deficiency decease for humans and results in reduced DNA synthesis and cell division rate. Folates are, to a varying degree, all unstable, due to the oxidative cleavage into pteridine and pPABA glutamate moieties which is additionally promoted by light. The high demand for folate in fundamental metabolic processes and their chemical susceptibility to oxygen and light may be part of the difficulties to prevent folate deficiency even in highly developed countries and has aroused intensive research to genetically engineer the folate biosynthetic pathway. Special information: Folates are tripartite molecules and are made up of pterin, p-aminobenzoate (pABA) and glutamate moieties. In plants the pterin moiety is formed from GTP in the cytosol, which couples to pABA (synthesized in plastids) in mitochondria followed by subsequent glutamylation and reduction steps which may take place in cytosol, mitochondria and plastids [PMID 11960743] [PMID 11752472]. The one-carbon units are either attached to the N-5 of the pterin moiety, to the N-10 of the pAPA moiety or are brigded in between those two (e.g. 5,10-methenyl or methylene-THF). Increased efforts in research to unravel the plant folate biosynthesis have recently resulted in the cloning of the missing plant enzymes - aminodeoxychorismate synthase (ADCS) [PMID 14745019], aminodeoxychorismate lyase (ADC lyase) [PMID 15500462] and dihydroneopterin aldolase (DHN aldolase) [PMID 15107504] [PMID 15165863]completing the enzymatic steps in folate biosynthesis. In the pABA branch a reaction unique to plants has been identified, which reversibly converts pABA to its glucose ester by a cytosolic glucosyltransferase. It has been shown that most of the pAPA in plants exists as glucose ester. Although the physiological function of this reaction remains to be elucidated the glucose ester was proposed to be involved in storage and transportation processes of pAPA [PMID 12668665]. The complete set of folate enzymes is only present in mitochondria. However, the recent discovery that folylpolyglutamate synthases are present in cytosol, mitochondria and plastids with each of them encoded by a different gene in Arabidopsis thaliana [PMID 11752472] points to the fact that at least parts of the pathway can be carried out independently in those compartments. Interestingly, the enzyme hydrolyzing the polyglutamylated folates (γ-glutamyl hydrolase) has been found to be an extracellular enzyme in plants [PMID 8912628]. Consequently, the transport and exact conversion of folates and their derivatives within the different cell compartments and their regulation pattern remains to be clarified before successfully attempting the endeavor to genetically engineer this pathway.
